Nitrate reduction (denitrification) in Roseobacter litoralis Och 149

Class: Nitrogen metabolism. Proteins placed by automatic annotation (unreviewed entries).

Sub-pathway: dinitrogen from nitrate
Step 4 of 4: nitrous-oxide reductase (EC 1.7.2.4). Genes: nosZ (RLO149_c031550, F7ZJT6)
  N2 + 2 Fe(III)-[cytochrome c] + H2O = nitrous oxide + 2 Fe(II)-[cytochrome c] + 2 H(+) [RHEA:43108]
